Coenzyme metabolism > molybdenum cofactor biosynthesis > molybdenum ion insertion > bifunctional molybdopterin adenylyltransferase and molybdenumtransferase (CNX1)
Capsicum annuum, MapMan bin assignment (PLAZA 5.0)

Identifier: 7.1.3.1
Parent bin: Coenzyme metabolism > molybdenum cofactor biosynthesis > molybdenum ion insertion

Genes assigned to this bin (1):
- CAN.G651.7
